Cysteine and methionine metabolism in Acidovorax sp. (strain JS42)
Subsystem of Path2Models BMID000000140574, a genome-scale metabolic model of Acidovorax sp. (strain JS42). It holds 35 reactions and 60 genes.
The model assigns no subsystems; reactions are grouped by the KEGG pathway of their KEGG reaction, so a group may be only a fragment of its pathway. Arrows are two-way because the pipeline did not curate directions.

1. ATP:L-aspartate 4-phosphotransferase (MNXR861_i), EC 2.7.2.4
   ATP + L-aspartate(1-) <-> 4-phosphonato-L-aspartic acid(2-) + ADP  (intracellular)
   Genes: Ajs_1628 or MetaCyc_GHWE_1648_MONOMER

2. L-Aspartate-4-semialdehyde:NADP+ oxidoreductase (phosphorylating) (MNXR832_i), EC 1.2.1.11
   H(+) + 4-phosphonato-L-aspartic acid(2-) + NADPH <-> L-aspartate 4-semialdehyde + NADP(+) + phosphate  (intracellular)
   Genes: Ajs_3235 or MetaCyc_GHWE_3278_MONOMER

3. L-Homoserine:NAD+ oxidoreductase (MNXR3044_i), EC 1.1.1.3
   H(+) + NADH(2-) + L-aspartate 4-semialdehyde <-> L-homoserine zwitterion + NAD(+)  (intracellular)
   Genes: Ajs_3206 or Ajs_4155

4. L-homoserine:NADP+ oxidoreductase (MNXR3045_i), EC 1.1.1.3
   H(+) + L-aspartate 4-semialdehyde + NADPH <-> L-homoserine zwitterion + NADP(+)  (intracellular)
   Genes: Ajs_3206 or Ajs_4155 or MetaCyc_GHWE_3249_MONOMER or MetaCyc_GHWE_4219_MONOMER

5. Acetyl-CoA:L-homoserine O-acetyltransferase (MNXR3046_i), EC 2.3.1.31
   CoA + O-acetyl-L-homoserine zwitterion <-> acetyl-CoA(4-) + L-homoserine zwitterion  (intracellular)
   Genes: Ajs_4125 or MetaCyc_GHWE_4189_MONOMER

6. acetyl-CoA:L-serine O-acetyltransferase (MNXR4808_i), EC 2.3.1.30
   CoA + O-acetyl-L-serine zwitterion <-> acetyl-CoA(4-) + L-serine  (intracellular)
   Genes: Ajs_1047 or MetaCyc_GHWE_1054_MONOMER

7. L-Serine hydro-lyase (MNXR4815_i), EC 4.3.1.17
   2-aminoacrylic acid + H2O <-> L-serine  (intracellular)
   Genes: Ajs_0095

8. Methylthioadenosine methylthioribohydrolase (MNXR55735_i), EC 3.2.2.16, 3.2.2.9
   adenine + 5-S-methyl-5-thio-alpha-D-ribofuranose <-> 5'-S-methyl-5'-thioadenosine + H2O  (intracellular)
   Genes: Ajs_3949 or MetaCyc_GHWE_4012_MONOMER

9. S-adenosylmethioninamine:putrescine 3-aminopropyltransferase (MNXR4892_i), EC 2.5.1.16
   H(+) + spermidine(3+) + 5'-S-methyl-5'-thioadenosine <-> putrescine + S-adenosylmethioninaminium  (intracellular)
   Genes: Ajs_0746 or Ajs_4094 or MetaCyc_GHWE_748_MONOMER or MetaCyc_GHWE_4158_MONOMER

10. S-adenosylmethioninamine:spermidine 3-aminopropyltransferase (MNXR4895_i), EC 2.5.1.16, 2.5.1.22
   H(+) + 5'-S-methyl-5'-thioadenosine + spermine(4+) <-> spermidine(3+) + S-adenosylmethioninaminium  (intracellular)
   Genes: Ajs_0746 or Ajs_4094 or MetaCyc_GHWE_748_MONOMER

11. S-adenosyl-L-methionine carboxy-lyase [(5-deoxy-5-adenosyl)(3-aminopropyl)methylsulfonium-forming] (MNXR484_i), EC 4.1.1.50
   H(+) + S-adenosyl-L-methionine <-> CO(2) + S-adenosylmethioninaminium  (intracellular)
   Genes: MetaCyc_GHWE_749_MONOMER

12. L-cystathionine L-homocysteine-lyase (deaminating; pyruvate-forming) (MNXR1361_i), EC 4.4.1.8
   H2O + L-cystathionine dizwitterion <-> homocysteine zwitterion + NH4(+) + pyruvate  (intracellular)
   Genes: Ajs_1376 or Ajs_2273 or MetaCyc_GHWE_2300_MONOMER

13. O4-succinyl-L-homoserine:hydrogen sulfide S-(3-amino-3-carboxypropyl)transferase (MNXR32404_i), EC 2.5.1.-, 2.5.1.48, 4.2.99.9
   O-succinyl-L-homoserinate(1-) + hydrogen sulfide <-> homocysteine zwitterion + succinate(2-)  (intracellular)
   Genes: Ajs_2735

14. 5-Methyltetrahydrofolate:L-homocysteine S-methyltransferase (MNXR3495_i), EC 2.1.1.13, 2.1.1.14
   L-methionine zwitterion + (6S)-5,6,7,8-tetrahydrofolate <-> homocysteine zwitterion + 5-methyltetrahydrofolate(2-)  (intracellular)
   Genes: Ajs_0083 or Ajs_0147 or Ajs_1630 or MetaCyc_GHWE_83_MONOMER or MetaCyc_GHWE_147_MONOMER

15. 5-Methyltetrahydropteroyltri-L-glutamate:L-homocysteine S-methyltransferase (MNXR7613_i), EC 2.1.1.14
   homocysteine zwitterion + 5-methyltetrahydropteroyltri-L-glutamate(4-) <-> tetrahydropteroyltri-L-glutamate(4-) + L-methionine zwitterion  (intracellular)
   Genes: Ajs_1630 or Ajs_0083 or Ajs_0147 or MetaCyc_GHWE_1651_MONOMER

16. R07396 (MNXR32571_i), EC 2.6.1.2, 2.6.1.42, 2.6.1.5, 2.6.1.57, 2.6.1.6, 2.6.1.73
   4-methylthio-2-oxobutanoate + L-glutamate <-> 2-oxoglutarate + L-methionine zwitterion  (intracellular)
   Genes: Ajs_2151

17. L-cysteate:2-oxoglutarate aminotransferase (MNXR31786_i), EC 2.6.1.1
   2-oxoglutarate + L-cysteate(1-) <-> 3-sulfonatopyruvate(2-) + L-glutamate  (intracellular)
   Genes: MetaCyc_GHWE_96_MONOMER

18. ATP:L-methionine S-adenosyltransferase (MNXR3487_i), EC 2.5.1.6
   H2O + ATP + L-methionine zwitterion <-> diphosphate(3-) + S-adenosyl-L-methionine + phosphate  (intracellular)
   Genes: Ajs_0705 or MetaCyc_GHWE_707_MONOMER

19. S-Adenosyl-L-methionine:DNA (cytosine-5-)-methyltransferase (MNXR59724_i), EC 2.1.1.37
   H(+) + a DNA 5-methylcytosine + S-adenosyl-L-homocysteine <-> DNA-Cytosines + S-adenosyl-L-methionine  (intracellular)
   Genes: Ajs_0566 or Ajs_1309 or Ajs_1444 or Ajs_2196 or Ajs_4214 or Ajs_4252 or MetaCyc_GHWE_2562_MONOMER or MetaCyc_GHWE_568_MONOMER or MetaCyc_GHWE_2223_MONOMER or MetaCyc_GHWE_4316_MONOMER

20. S-Adenosyl-L-methionine:L-homocysteine S-methyltransferase (MNXR2929_i), EC 2.1.1.-, 2.1.1.10
   H(+) + S-adenosyl-L-homocysteine + L-methionine zwitterion <-> homocysteine zwitterion + S-adenosyl-L-methionine  (intracellular)
   Genes: Ajs_0083 or Ajs_0147 or Ajs_1630

21. S-Adenosyl-L-homocysteine hydrolase (MNXR578_i), EC 3.3.1.1
   S-adenosyl-L-homocysteine + H2O <-> homocysteine zwitterion + adenosine  (intracellular)
   Genes: Ajs_0618 or MetaCyc_GHWE_620_MONOMER

22. O-acetyl-L-homoserine:hydrogen sulfide S-(3-amino-3-carboxypropyl)transferase (MNXR30666_i), EC 2.5.1.49, 4.2.99.10, 4.2.99.8
   O-acetyl-L-homoserine zwitterion + hydrogen sulfide <-> homocysteine zwitterion + acetate  (intracellular)
   Genes: Ajs_1656 or Ajs_2286 or Ajs_3858 or MetaCyc_GHWE_1677_MONOMER or MetaCyc_GHWE_2313_MONOMER or MetaCyc_GHWE_3911_MONOMER

23. O3-acetyl-L-serine:hydrogen-sulfide 2-amino-2-carboxyethyltransferase (MNXR30965_i), EC 2.5.1.47, 2.5.1.49, 2.5.1.65, 4.2.99.8
   acetate + L-cysteine zwitterion <-> O-acetyl-L-serine zwitterion + hydrogen sulfide  (intracellular)
   Genes: Ajs_2900 or Ajs_3115 or Ajs_3723 or MetaCyc_GHWE_2942_MONOMER or MetaCyc_GHWE_3771_MONOMER

24. O3-Acetyl-L-serine acetate-lyase (adding hydrogen sulfide) (MNXR1354_i), EC 2.5.1.47, 2.5.1.48
   H(+) + S-sulfo-L-cysteine + acetate <-> trioxidosulfanidosulfate(1-) + O-acetyl-L-serine zwitterion  (intracellular)
   Genes: Ajs_2900 or MetaCyc_GHWE_2942_MONOMER or MetaCyc_GHWE_3771_MONOMER

25. 3-Mercaptopyruvate:cyanide sulfurtransferase (MNXR5885_i), EC 2.8.1.2
   pyruvate + trioxidosulfanidosulfate(1-) <-> 3-mercaptopyruvate + HSO(3)(-)  (intracellular)
   Genes: Ajs_1033 or Ajs_1650

26. O-acetyl-L-homoserine acetate-lyase (L-homocysteine forming) (MNXR14935_i), EC 2.5.1.49
   H(+) + thioredoxin + trioxidosulfanidosulfate(1-) + O-acetyl-L-homoserine zwitterion <-> homocysteine zwitterion + thioredoxin disulfide + acetate + HSO(3)(-)  (intracellular)
   Genes: Ajs_1656 or Ajs_2286 or Ajs_3858

27. Trimethylaminoacetate:L-homosysteine S-methyltransferase (MNXR949_i), EC 2.1.1.5
   homocysteine zwitterion + betaine <-> N,N-dimethylglycine zwitterion + L-methionine zwitterion  (intracellular)
   Genes: Ajs_0083 or Ajs_0147 or Ajs_1630

28. L-Methionine:oxygen oxidoreductase (deaminating) (MNXR10201_i), EC 1.4.3.2
   H2O + dioxygen + L-methionine zwitterion <-> NH4(+) + hydrogen peroxide + 4-methylthio-2-oxobutanoate  (intracellular)
   Genes: Ajs_2151

29. L-Cystine L-Cysteine-lyase (deaminating) (MNXR1351_i), EC 4.4.1.1, 4.4.1.8
   H2O + L-cystine zwitterion <-> NH4(+) + pyruvate + 3-disulfanyl-L-alanine zwitterion  (intracellular)
   Genes: Ajs_1376 or Ajs_2273

30. L-Cysteine hydrogen-sulfide-lyase (deaminating; pyruvate-forming) (MNXR32753_i), EC 4.1.99.1, 4.4.1.1, 4.4.1.8
   H2O + L-cysteine zwitterion <-> H(+) + NH4(+) + pyruvate + hydrogen sulfide  (intracellular)
   Genes: Ajs_1376 or Ajs_2273

31. O-Succinyl-L-homoserine succinate-lyase (deaminating; 2-oxobutanoate-forming) (MNXR4845_i), EC 2.5.1.48, 4.2.99.9
   H(+) + H2O + O-succinyl-L-homoserinate(1-) <-> 2 H(+) + NH4(+) + 2-oxobutanoate + succinate(2-)  (intracellular)
   Genes: MetaCyc_GHWE_2775_MONOMER

32. O-Succinyl-L-homoserine succinate-lyase (adding cysteine) (MNXR4843_i), EC 2.5.1.48, 4.2.99.9
   H(+) + succinate(2-) + L-cystathionine dizwitterion <-> L-cysteine zwitterion + O-succinyl-L-homoserinate(1-)  (intracellular)
   Genes: MetaCyc_GHWE_2775_MONOMER

33. S-(5-deoxy-D-ribos-5-yl)-L-homocysteine homocysteine-lyase [(4S)-4,5-dihydroxypentan-2,3-dione-forming] (MNXR4623_i), EC 4.4.1.21
   homocysteine zwitterion + (S)-4,5-dihydroxypentane-2,3-dione <-> S-(5-deoxy-D-ribos-5-yl)-L-homocysteine zwitterion  (intracellular)

34. S-Adenosyl-L-homocysteine homocysteinylribohydrolase (MNXR579_i), EC 3.2.2.9
   adenine + S-(5-deoxy-D-ribos-5-yl)-L-homocysteine zwitterion <-> S-adenosyl-L-homocysteine + H2O  (intracellular)
   Genes: Ajs_3949 or MetaCyc_GHWE_4012_MONOMER

35. 5-Methylthio-5-deoxy-D-ribose-1-phosphate ketol-isomerase (MNXR3650_i), EC 5.3.1.23
   S-methyl-5-thio-alpha-D-ribose 1-phosphate(2-) <-> S-methyl-5-thio-D-ribulose 1-phosphate(2-)  (intracellular)